Protein lipoylation via endogenous pathway in Actinokineospora cianjurensis

Class: Protein modification. Proteins placed by automatic annotation (unreviewed entries).

Sub-pathway: protein N(6)-(lipoyl)lysine from octanoyl-[acyl-carrier-protein]
Step 1 of 2: lipoyl(octanoyl) transferase (EC 2.3.1.181). Genes: lipB (CLV68_4820, A0A421AZT8)
  octanoyl-[ACP] + L-lysyl-[protein] = N(6)-octanoyl-L-lysyl-[protein] + holo-[ACP] + H(+) [RHEA:17665]
Step 2 of 2: lipoyl synthase (EC 2.8.1.8). Genes: lipA (CLV68_4809, A0A421AZX7)
  [[Fe-S] cluster scaffold protein carrying a second [4Fe-4S](2+) cluster] + N(6)-octanoyl-L-lysyl-[protein] + 2 oxidized [2Fe-2S]-[ferredoxin] + 2 S-adenosyl-L-methionine + 4 H(+) = [[Fe-S] cluster scaffold protein] + N(6)-[(R)-dihydrolipoyl]-L-lysyl-[protein] + 4 Fe(3+) + 2 hydrogen sulfide + 2 5'-deoxyadenosine + 2 L-methionine + 2 reduced [2Fe-2S]-[ferredoxin] [RHEA:16585]
